UMP biosynthesis via de novo pathway in Clostridium muellerianum

Class: Pyrimidine metabolism. Proteins placed by automatic annotation (unreviewed entries).

Sub-pathway: (S)-dihydroorotate from bicarbonate
Step 1 of 3: carbamoyl-phosphate synthase (glutamine-hydrolyzing) (EC 6.3.5.5); glutaminase (EC 3.5.1.2). Genes: carA (HBE96_03710, A0A7Y0EE87), carA (HBE96_11045, A0A7Y0HMR8)
  hydrogencarbonate + L-glutamine + 2 ATP + H2O = carbamoyl phosphate + L-glutamate + 2 ADP + phosphate + 2 H(+) [RHEA:18633]
  L-glutamine + H2O = L-glutamate + NH4(+) [RHEA:15889]
Step 1 of 3: carbamoyl-phosphate synthase (glutamine-hydrolyzing) (EC 6.3.5.5); carbamoyl-phosphate synthase (ammonia) (EC 6.3.4.16). Genes: carB (HBE96_03715, A0A7Y0EEC7), carB (HBE96_11040, A0A7Y0EGV7)
  hydrogencarbonate + L-glutamine + 2 ATP + H2O = carbamoyl phosphate + L-glutamate + 2 ADP + phosphate + 2 H(+) [RHEA:18633]
  hydrogencarbonate + NH4(+) + 2 ATP = carbamoyl phosphate + 2 ADP + phosphate + 2 H(+) [RHEA:18029]
Step 2 of 3: aspartate carbamoyltransferase (EC 2.1.3.2). Genes: pyrB (HBE96_11080, A0A7Y0EH14)
  carbamoyl phosphate + L-aspartate = N-carbamoyl-L-aspartate + phosphate + H(+) [RHEA:20013]
Step 3 of 3: dihydroorotase (EC 3.5.2.3). Genes: pyrC (HBE96_11070, A0A7Y0EGV4)
  (S)-dihydroorotate + H2O = N-carbamoyl-L-aspartate + H(+) [RHEA:24296]

Sub-pathway: orotate from (S)-dihydroorotate (NAD(+) route)
Step 1 of 1: dihydroorotate dehydrogenase (NAD(+)) (EC 1.3.1.14). Genes: pyrD (HBE96_11055, A0A7Y0HPP5)
  (S)-dihydroorotate + NAD(+) = orotate + NADH + H(+) [RHEA:13513]
  (S)-dihydroorotate + A = orotate + AH2 [RHEA:18073]

Sub-pathway: UMP from orotate
Step 1 of 2: orotate phosphoribosyltransferase (EC 2.4.2.10). Genes: pyrE (HBE96_11050, A0A7Y0HNJ8)
  orotidine 5'-phosphate + diphosphate = orotate + 5-phospho-alpha-D-ribose 1-diphosphate [RHEA:10380]
Step 2 of 2: orotidine-5'-phosphate decarboxylase (EC 4.1.1.23). Genes: pyrF (HBE96_11065, A0A7Y0HQ04)
  orotidine 5'-phosphate + H(+) = UMP + CO2 [RHEA:11596]

Not placed at a step:
Member: dihydrouracil dehydrogenase (NAD(+)) (EC 1.3.1.1). Genes: HBE96_10615 (A0A7Y0EGQ5)
  5,6-dihydrouracil + NAD(+) = uracil + NADH + H(+) [RHEA:20189]
  5,6-dihydrothymine + NAD(+) = thymine + NADH + H(+) [RHEA:28791]
Other members. Genes: pyrK (HBE96_11060, A0A7Y0HP17)
